# Carbohydrate metabolism > oxidative pentose phosphate pathway > non-oxidative phase > transaldolase

Organism: Salvia bowleyana
Source: MapMan bin assignment (PLAZA 5.0)

Genes assigned to this bin (1):
- SalBow2G0960

Identifier: 3.9.2.4
Parent bin: Carbohydrate metabolism > oxidative pentose phosphate pathway > non-oxidative phase
